Carbon fixation pathways in prokaryotes - Candidatus Rickettsiella viridis
KEGG pathway rvi00720
Organism: Candidatus Rickettsiella viridis (Prokaryotes > Bacteria > other Gammaproteobacteria > Rickettsiella)
The steps and any description are KEGG's general ones. This genome's genes are matched to them by orthology.
Class: Metabolism > Energy metabolism

Carbon fixation is an important pathway for autotrophs living in various environments. Plants and cyanobacteria fix CO2 as organic compounds using solar energy mainly by the reductive pentose phosphate cycle (also called Calvin cycle, Calvin-Benson cycle, or Calvin-Benson-Bassham cycle). There are, at least, five additional carbon fixation pathways known to exist in autotrophic bacteria and archaea, which differ in reducing compounds, energy source, and oxygen sensitivity of enzymes. (i) The reductive citric acid cycle (Arnon-Buchanan cycle) is found in microaerophiles and anaerobes, such as green sulfur bacteria. In one complete turn of this cycle, four molecules of CO2 are fixed by the enzymes that are sensitive to oxygen, resulting in the production of one molecule of oxaloacetate, which is itself an intermediate of the cycle. (ii) The reductive acetyl-CoA pathway (Wood-Ljungdahl pathway) is found in strictly anaerobic bacteria and archaea (Proteobacteria, Planctomycetes, Spirochaetes, and Euryarchaeota), some of which are methane-forming. A bifunctional enzyme, carbon monoxide dehydrogenase/acetyl-CoA synthase, catalyzes the reactions from CO2 to CO and from CO2 to a methyl group, and then to generate acetyl-CoA. (iii) The 3-hydroxypropionate bicycle is found in some green non-sulphur bacteria of the family Chloroflexaceae. In one complete turn of this bicycle, three molecules of bicarbonate are converted into one molecule of pyruvate. In addition, this bicycle provides the secondary benefit of useful intermediates for biosynthesis: acetyl-CoA, glyoxylate, and succinyl-CoA. (iv) The hydroxypropionate-hydroxybutyrate cycle is found in aerobic Crenarchaeota, Acidianus, Metallosphaera, and Sulfolobales. Some of the intermediates and the carboxylation reactions are the same as in the 3-hydroxypropionate bicycle. One complete turn of this cycle generates two molecules of acetyl-CoA, one of which is reutilized in the the cycle and the other is removed for cell material biosynthesis. (v) The dicarboxylate-hydroxybutyrate cycle was named after its intermediates: succinate (a kind of dicarboxylate) and hydroxybutyrate. This cycle has been found only in Ignicoccus hospitals, a strictly anaerobic hyperthermophilic archaea. Recent genome study suggests that this cycle may exist in Desulfurococcales (to which Ignicoccus belongs) and Thermoproteales (a taxon close to the origin of archaea). The first half of the cycle, from acetyl-CoA to succinate-CoA, corresponds to the reductive citric acid cycle and the latter half of the cycle, from succinate-CoA to two molecules of acetyl-CoA, corresponds to the hydroxypropionate-hydroxybutyrate cycle.

Reactions:
- Acetyl-CoA => Malonyl-CoA. ATP + Acetyl-CoA + HCO3- <=> ADP + Orthophosphate + Malonyl-CoA (R00742, EC 6.4.1.2). Catalysed by acetyl-CoA carboxylase, biotin carboxylase subunit: accC (RVIR1_09500); acetyl-CoA carboxylase carboxyl transferase subunit alpha: accA (RVIR1_13470); acetyl-CoA carboxylase carboxyl transferase subunit beta: accD (RVIR1_07820); acetyl-CoA carboxylase biotin carboxyl carrier protein: accB (RVIR1_09510).
- Succinate <=> Fumarate. Quinone + Succinate <=> Hydroquinone + Fumarate (R02164, EC 1.3.5.1). Catalysed by succinate dehydrogenase flavoprotein subunit: sdhA (RVIR1_06770); succinate dehydrogenase iron-sulfur subunit: sdhB (RVIR1_06780); succinate dehydrogenase membrane anchor subunit: sdhD (RVIR1_06760).
- Fumarate <=> (S)-Malate. (S)-Malate <=> Fumarate + H2O (R01082, EC 4.2.1.2). Catalysed by fumarate hydratase, class II: fumC (RVIR1_05720).
- Acetoacetyl-CoA => Acetyl-CoA. 2 Acetyl-CoA <=> CoA + Acetoacetyl-CoA (R00238, EC 2.3.1.9). Catalysed by acetyl-CoA C-acetyltransferase: RVIR1_11980.
- Oxaloacetate => (S)-Malate. (S)-Malate + NAD+ <=> Oxaloacetate + NADH + H+ (R00342, EC 1.1.1.37). Catalysed by malate dehydrogenase: mdh (RVIR1_02850).
- Succinate => Succinyl-CoA. ATP + Succinate + CoA <=> ADP + Orthophosphate + Succinyl-CoA (R00405, EC 6.2.1.5). Catalysed by succinyl-CoA synthetase alpha subunit: sucD (RVIR1_06840); succinyl-CoA synthetase beta subunit: sucC (RVIR1_06830).
- 2-Oxoglutarate => Isocitrate. Isocitrate + NADP+ <=> 2-Oxoglutarate + CO2 + NADPH + H+ (R00267, EC 1.1.1.42). Catalysed by isocitrate dehydrogenase: icd (RVIR1_03880).
- Isocitrate => cis-Aconitate. Isocitrate <=> cis-Aconitate + H2O (R01900, EC 4.2.1.3). Catalysed by aconitate hydratase: acnA (RVIR1_03200); aconitate hydratase 2 / 2-methylisocitrate dehydratase: acnB (RVIR1_00090).
- cis-Aconitate => Citrate. Citrate <=> cis-Aconitate + H2O (R01325, EC 4.2.1.3). Catalysed by aconitate hydratase: acnA; aconitate hydratase 2 / 2-methylisocitrate dehydratase: acnB.
- 10-Formyltetrahydrofolate => 5,10-Methenyltetrahydrofolate. 5,10-Methenyltetrahydrofolate + H2O <=> 10-Formyltetrahydrofolate + H+ (R01655, EC 3.5.4.9). Catalysed by methylenetetrahydrofolate dehydrogenase (NADP+) / methenyltetrahydrofolate cyclohydrolase: folD (RVIR1_10530).
- 5,10-Methenyltetrahydrofolate => 5,10-Methylenetetrahydrofolate. 5,10-Methylenetetrahydrofolate + NADP+ <=> 5,10-Methenyltetrahydrofolate + NADPH (R01220, EC 1.5.1.5). Catalysed by methylenetetrahydrofolate dehydrogenase (NADP+) / methenyltetrahydrofolate cyclohydrolase: folD.
